AGORA2 Alistipes onderdonkii ERR1203947: Lipopolysaccharide biosynthesis
Organism: Alistipes onderdonkii ERR1203947
30 reactions and 11 genes.

reaction | equation | compartment | EC | gene rule | PMID
3-deoxy-D-manno-octulosonic-acid 8-phosphate synthease, reversible | D-Arabinose 5-phosphate + Water + Phosphoenolpyruvate <=> 3-Deoxy-D-manno-octulosonate 8-phosphate + hydrogenphosphate | cytosol | 2.5.1.55 | ERR1203947.contigs.RAST.CDS.3118 | -
3-deoxy-manno-octulosonate-8-phosphatase | Water + 3-Deoxy-D-manno-octulosonate 8-phosphate => 3-Deoxy-D-manno-2-octulosonate + hydrogenphosphate | cytosol | 3.1.3.45 | ERR1203947.contigs.RAST.CDS.610 | -
3-deoxy-manno-octulosonate cytidylyltransferase | CTP + 3-Deoxy-D-manno-2-octulosonate => CMP-3-deoxy-D-manno-octulosonate + Diphosphate | cytosol | 2.7.7.38 | ERR1203947.contigs.RAST.CDS.3117 | -
3-deoxy-D-manno-octulosonic acid transferase | CMP-3-deoxy-D-manno-octulosonate + KDO-lipid IV(A) <=> CMP + proton + KDO(2)-lipid IV(A) | cytosol | 2.4.99.13 | ERR1203947.contigs.RAST.CDS.988 | -
Endotoxin Synthesis (lauroyl transferase) | Dodecanoyl-ACP (n-C12:0ACP) + KDO(2)-lipid IV(A) => acyl carrier protein + KDO(2)-lipid IV(A) with laurate | cytosol | 2.3.1.- | ERR1203947.contigs.RAST.CDS.2297 | -
Endotoxin Synthesis (myristoyl transferase) | KDO(2)-lipid IV(A) with laurate + Myristoyl-ACP (n-C14:0ACP) => acyl carrier protein + KDO(2)-lipid (A) | cytosol | 2.3.1.- | - | -
heptosyltransferase I (LPS core synthesis) | ADP-L-glycero-D-manno-heptose + KDO(2)-lipid (A) => ADP + proton + heptosyl-kdo2-lipidA | cytosol | 2.4.1.- | - | -
heptosyltransferase II (LPS core synthesis) | ADP-L-glycero-D-manno-heptose + heptosyl-kdo2-lipidA => ADP + proton + heptosyl-heptosyl-kdo2-lipidA | cytosol | 2.4.1.- | - | -
LPS heptose kinase I (LPS core synthesis) | ATP + heptosyl-heptosyl-kdo2-lipidA => ADP + proton + phospho-heptosyl-heptosyl-kdo2-lipidA | cytosol | 2.7.1.166 | - | -
heptosyltransferase III (LPS core synthesis) | ADP-L-glycero-D-manno-heptose + phospho-heptosyl-heptosyl-kdo2-lipidA => ADP + proton + heptosyl-phospho-heptosyl-heptosyl-kdo2-lipidA | cytosol | 2.4.1.- | - | -
LPS heptose kinase II (LPS core synthesis) | ATP + heptosyl-phospho-heptosyl-heptosyl-kdo2-lipidA => ADP + proton + phospho-heptosyl-phospho-heptosyl-heptosyl-kdo2-lipidA | cytosol | 2.7.1.167 | - | -
3-deoxy-D-manno-octulosonic acid transferase III (LPS core biosynthesis) | CMP-3-deoxy-D-manno-octulosonate + phospho-heptosyl-phospho-heptosyl-heptosyl-kdo2-lipidA => CMP + proton + kdo-phospho-heptosyl-phospho-heptosyl-heptosyl-kdo2-lipidA | cytosol | 2.4.99.12 | - | -
rhamnosyltransferase I (LPS core biosynthesis) | dTDP-L-rhamnose + kdo-phospho-heptosyl-phospho-heptosyl-heptosyl-kdo2-lipidA => dTDP + proton + inner core oligosaccharide lipid A (E coli) | cytosol | 2.4.1.- | - | -
glucosyltransferase I (LPS core synthesis) | inner core oligosaccharide lipid A (E coli) + UDPglucose => glucosyl-inner core oligosaccharide lipid A + proton + UDP | cytosol | 2.4.1.- | - | -
galactosyltransferase I (LPS core synthesis) | glucosyl-inner core oligosaccharide lipid A + UDPglucose => galactosyl-glucosyl-inner core oligosaccharide lipid A + proton + UDP | cytosol | 2.4.1.- | - | -
glucosyltransferase II (LPS core synthesis) | galactosyl-glucosyl-inner core oligosaccharide lipid A + UDPglucose => glucosyl-galactosyl-glucosyl-inner core oligosaccharide lipid A + proton + UDP | cytosol | 2.4.1.- | - | -
glucosyltransferase III (LPS core synthesis) | glucosyl-galactosyl-glucosyl-inner core oligosaccharide lipid A + UDPglucose => glucosyl-glucosyl-galactosyl-glucosyl-inner core oligosaccharide lipid A + proton + UDP | cytosol | 2.4.1.- | - | -
heptosyltransferase IV (LPS core synthesis) | ADP-L-glycero-D-manno-heptose + glucosyl-glucosyl-galactosyl-glucosyl-inner core oligosaccharide lipid A => ADP + core oligosaccharide lipid A + proton | cytosol | 2.4.1.56 | - | -
3-deoxy-D-manno-octulosonic acid transferase | CMP-3-deoxy-D-manno-octulosonate + 2,3,23-Tetrakis(beta-hydroxymyristoyl)-D-glucosaminyl-1,6-beta-D-glucosamine 1,4-bisphosphate => CMP + proton + KDO-lipid IV(A) | cytosol | 2.4.99.12 | ERR1203947.contigs.RAST.CDS.988 | -
sedoheptulose 7-phosphate isomerase (reversible) | Sedoheptulose 7-phosphate <=> D-Glycero-D-manno-heptose 7-phosphate | cytosol | 5.3.1.- | - | -
D-glycero-D-manno-heptose 7-phosphate kinase | ATP + D-Glycero-D-manno-heptose 7-phosphate => ADP + D-Glycero-D-manno-heptose 1,7-bisphosphate + proton | cytosol | 2.7.1.167, 2.7.7.70 | - | -
D-glycero-D-manno-heptose 1,7-bisphosphate phosphatase | D-Glycero-D-manno-heptose 1,7-bisphosphate + Water => D-Glycero-D-manno-heptose 1-phosphate + hydrogenphosphate | cytosol | 3.1.3.82, 3.1.3.83 | - | -
D-glycero-D-manno-hepose 1-phosphate adenyltransferase | ATP + D-Glycero-D-manno-heptose 1-phosphate + proton => ADP-D-glycero-D-manno-heptose + Diphosphate | cytosol | 2.7.1.167, 2.7.7.70 | - | -
ADP-D-glycero-D-manno-heptose epimerase | ADP-D-glycero-D-manno-heptose => ADP-L-glycero-D-manno-heptose | cytosol | 5.1.3.20 | - | -
dTDP-4-dehydrorhamnose reductase, reversible | dTDP-4-dehydro-6-deoxy-L-mannose(2-) + proton + Nicotinamide adenine dinucleotide phosphate - reduced <=> dTDP-L-rhamnose + Nicotinamide adenine dinucleotide phosphate | cytosol | 1.1.1.133 | ERR1203947.contigs.RAST.CDS.82 or ERR1203947.contigs.RAST.CDS.1041 | -
UDP-3-O-acetylglucosamine deacetylase | Water + UDP-3-O-(3-hydroxytetradecanoyl)-N-acetylglucosamine => Acetate + UDP-3-O-(3-hydroxytetradecanoyl)-D-glucosamine | cytosol | 3.5.1.108 | - | -
UDP-3-O-(3-hydroxymyristoyl)glucosamine acyltransferase | (R)-3-Hydroxytetradecanoyl-[acyl-carrier protein] + UDP-3-O-(3-hydroxytetradecanoyl)-D-glucosamine => acyl carrier protein + proton + UDP-2,3-bis(3-hydroxytetradecanoyl)glucosamine | cytosol | 2.3.1.191 | ERR1203947.contigs.RAST.CDS.2090 | -
Lipid A disaccaride synthase | 2,3-Bis(3-hydroxytetradecanoyl)-beta-D-glucosaminyl 1-phosphate + UDP-2,3-bis(3-hydroxytetradecanoyl)glucosamine => proton + Lipid A Disaccharide + UDP | cytosol | 2.4.1.182 | ERR1203947.contigs.RAST.CDS.1693 | -
Tetraacyldisaccharide 4kinase | ATP + Lipid A Disaccharide => ADP + proton + 2,3,23-Tetrakis(beta-hydroxymyristoyl)-D-glucosaminyl-1,6-beta-D-glucosamine 1,4-bisphosphate | cytosol | 2.7.1.130 | ERR1203947.contigs.RAST.CDS.3147 | -
UDP-sugar hydrolase | Water + UDP-2,3-bis(3-hydroxytetradecanoyl)glucosamine => 2 proton + 2,3-Bis(3-hydroxytetradecanoyl)-beta-D-glucosaminyl 1-phosphate + UMP | cytosol | 3.6.1.45 | ERR1203947.contigs.RAST.CDS.2882 | -

Genes: ERR1203947.contigs.RAST.CDS.988, ERR1203947.contigs.RAST.CDS.2297, ERR1203947.contigs.RAST.CDS.3117, ERR1203947.contigs.RAST.CDS.610, ERR1203947.contigs.RAST.CDS.3118, ERR1203947.contigs.RAST.CDS.1693, ERR1203947.contigs.RAST.CDS.82, ERR1203947.contigs.RAST.CDS.1041, ERR1203947.contigs.RAST.CDS.3147, ERR1203947.contigs.RAST.CDS.2090, ERR1203947.contigs.RAST.CDS.2882